Organism: Corynebacterium silvaticum. Proteins placed by automatic annotation (unreviewed entries).

Sub-pathway: 1,4-dihydroxy-2-naphthoate from chorismate
Step 2 of 7: 2-succinyl-5-enolpyruvyl-6-hydroxy-3-cyclohexene-1-carboxylic-acid synthase (EC 2.2.1.9). Genes: menD (CBE74_01940, A0A7Y4P9U3)
  isochorismate + 2-oxoglutarate + H(+) = 5-enolpyruvoyl-6-hydroxy-2-succinyl-cyclohex-3-ene-1-carboxylate + CO2 [RHEA:25593]
Step 4 of 7: o-succinylbenzoate synthase (EC 4.2.1.113). Genes: menC (CBE74_01935, A0A7Y4P8T5)
  (1R,6R)-6-hydroxy-2-succinyl-cyclohexa-2,4-diene-1-carboxylate = 2-succinylbenzoate + H2O [RHEA:10196]
Step 6 of 7: 1,4-dihydroxy-2-naphthoyl-CoA synthase (EC 4.1.3.36). Genes: menB (CBE74_01920, A0A7Y4LIA9)
  2-succinylbenzoyl-CoA + H(+) = 1,4-dihydroxy-2-naphthoyl-CoA + H2O [RHEA:26562]

Pathway: 1,4-dihydroxy-2-naphthoate biosynthesis (quinol/quinone metabolism) in Corynebacterium silvaticum.
